Carbohydrate-active enzymes of one genome, by CAZy family (locus or protein name [GenBank protein]).
Glycoside Hydrolases (GH) in 15 proteins; GlycosylTransferases (GT) in 34 proteins; Polysaccharide Lyases (PL) in 1 proteins; Carbohydrate Esterases (CE) in 2 proteins; Carbohydrate-Binding Modules (CBM) in 3 proteins

GH3 (1): E8D21_08230 (NagZ) [WHQ43580.1]
GH23 (2): E8D21_16675 [WHQ45090.1]; E8D21_18230 [WHQ45807.1]
GH23+CBM50+CBM50 (1): E8D21_04840 [WHQ42981.1]
GH24 (2): E8D21_13285 [WHQ44496.1]; E8D21_11595 (fragment) [WHQ44189.1]
GH31 (1): E8D21_16275 [WHQ45015.1]
GH73 (1): E8D21_14190 (FlgJ) [WHQ44655.1]
GH88 (1): E8D21_12140 [WHQ44288.1]
GH102 (1): E8D21_18945 [WHQ45496.1]
GH103 (1): E8D21_08110 (MltB) [WHQ43560.1]
GHnc (4): E8D21_19820 [WHQ45901.1]; E8D21_11630 [WHQ44196.1]; E8D21_03655 [WHQ42766.1]; E8D21_10380 (MltG) [WHQ43966.1]
GT1 (1): E8D21_12235 [WHQ44305.1]
GT2 (8): E8D21_03435 [WHQ42728.1]; E8D21_03430 [WHQ42727.1]; E8D21_16500 [WHQ45057.1]; E8D21_14565 [WHQ44714.1]; E8D21_20065 [WHQ45946.1]; E8D21_17045 [WHQ45155.1]; E8D21_20040 [WHQ45941.1]; E8D21_02925 [WHQ42638.1]
GT4 (9): E8D21_14550 [WHQ44712.1]; E8D21_02915 [WHQ42636.1]; E8D21_03445 (fragment) [WHQ42730.1]; E8D21_17305 [WHQ45201.1]; E8D21_14575 [WHQ44716.1]; E8D21_02230 [WHQ42513.1]; E8D21_17310 [WHQ45202.1]; E8D21_14555 [WHQ44713.1]; E8D21_03460 [WHQ42733.1]
GT4+GT4 (2): E8D21_17300 [WHQ45200.1]; E8D21_02890 [WHQ42631.1]
GT9 (2): E8D21_14535 (fragment) [WHQ44709.1]; E8D21_19155 (WaaC) [WHQ45530.1]
GT19 (1): E8D21_10305 [WHQ43953.1]
GT20 (1): E8D21_04765 [WHQ42969.1]
GT28 (1): E8D21_16360 (MurG) [WHQ45032.1]
GT30 (1): E8D21_19150 [WHQ45529.1]
GT51 (3): E8D21_09055 (PbpC) [WHQ43729.1]; E8D21_01785 [WHQ42429.1]; E8D21_04275 (MtgA) [WHQ42878.1]
GT104 (1): E8D21_15155 (EarP) [WHQ45774.1]
GT119 (2): E8D21_04110 (RodA) [WHQ42846.1]; E8D21_16365 (FtsW) [WHQ45033.1]
GT121 (1): E8D21_03420 [WHQ42725.1]
GTnc (1): E8D21_03400 [WHQ42721.1]
PLnc (1): E8D21_02895 (fragment) [WHQ42632.1]
CE4 (1): E8D21_08455 (PuuE) [WHQ43623.1]
CE11 (1): E8D21_16330 [WHQ45026.1]
CBM50 (2): E8D21_09870 [WHQ43874.1]; E8D21_01400 [WHQ42359.1]

Name of this entry: Alcaligenes faecalis PGB1.